Organism: Quercus lobata
Source: MapMan bin assignment (PLAZA 5.0)

Aminotransferase (1):
- LOC115991829 (alanine aminotransferase 2-like)

MapMan bin: Amino acid metabolism > biosynthesis > pyruvate family > alanine
Identifier: 4.1.3.1
Parent bin: Amino acid metabolism > biosynthesis > pyruvate family
Child terms with annotated genes: Amino acid metabolism > biosynthesis > pyruvate family > alanine > alanine aminotransferase (1)
